Lysine metabolism in Pacificimonas flava JLT2015
Subsystem of EMBL GEMs Pacificimonas flava JLT2015, a genome-scale metabolic model of Pacificimonas flava JLT2015. It holds 16 reactions and 9 genes.
The model file names no subsystems; reactions are grouped by the subsystem or pathway that their identifiers have in BiGG, VMH, KEGG or MetaCyc, so a group may be only a fragment of its pathway.

- L-Lysine + O2 => CO2 + H+ + H2O + 5-Aminopentanamide in the cytosol. Lysine oxygenase (EC 1.13.12.2), no gene assigned.
- H2O + 5-Aminopentanamide => 5-Aminopentanoate + Ammonia in the cytosol. APENTAMAH (EC 3.5.1.30), encoded by WP_008601568.1.
- 2-Oxoglutarate + 5-Aminopentanoate <=> L-Glutamate + 5-Oxopentanoate in the cytosol. 5-aminopentanoate:2-oxoglutarate aminotransferase (EC 2.6.1.48), no gene assigned.
- L-Glutamate + 2 Oxoadipate <=> 2-Oxoglutarate + L 2 Aminoadipate in the cytosol. 2 aminoadipate transaminase (EC 2.6.1.39), no gene assigned.
- 2-Oxoglutarate + D-Lysine <=> D-Glutamate + 6-Amino-2-oxohexanoate in the cytosol. D Lysine2 oxoglutarate aminotransferase, no gene assigned.
- 6-Amino-2-oxohexanoate <=> H2O + Delta1-Piperideine-2-carboxylate in the cytosol. PPD2CSPp spontaneous cyclization reaction, no gene assigned.
- H+ + NADPH + Delta1-Piperideine-2-carboxylate => NADP+ + L-Pipecolate in the cytosol. L PipecolateNADP 2 oxidoreductase (EC 1.5.1.21), encoded by WP_008602350.1.
- O2 + L-Pipecolate => H+ + Hydrogen peroxide + 2,3,4,5-Tetrahydropyridine-2-carboxylate in the cytosol. L Pipecolateoxygen 1 6 oxidoreductase (EC 1.5.3.7), no gene assigned.
- H+ + H2O + 2,3,4,5-Tetrahydropyridine-2-carboxylate <=> L 2 Aminoadipate 6 semialdehyde in the cytosol. AAPSAS (EC 1.2.1.31, 1.4.1.18), no gene assigned.
- H2O + NAD+ + L 2 Aminoadipate 6 semialdehyde => 2 H+ + NADH + L 2 Aminoadipate in the cytosol. L-aminoadipate-semialdehyde dehydrogenase (NADH) (EC 1.2.1.31), no gene assigned.
- H2O + NAD+ + 5-Oxopentanoate => 2 H+ + NADH + Glutarate in the cytosol. Glutarate-semialdehyde:NAD+ oxidoreductase (EC 1.2.1.20), encoded by WP_008599673.1 or WP_008601549.1 or WP_008603807.1.
- ATP + CoA + Glutarate => ADP + Phosphate + Glutaryl-CoA in the cytosol. Glutaryl-CoA synthetase (EC 6.2.1.6), encoded by WP_008601987.1.
- FAD + H+ + Glutaryl-CoA => Crotonoyl-CoA + CO2 + FADH2 in the cytosol. Glutaryl-CoA dehydrogenase (citosol) (EC 1.3.99.7), encoded by WP_008602440.1.
- L-Lysine <=> D-Lysine in the cytosol. Lysine racemase (EC 5.1.1.9), no gene assigned.
- H+ + 2 Oxoadipate + Lipoamide => CO2 + S-Glutaryldihydrolipoamide in the cytosol. 2 Oxoadipatelipoamde 2 oxidoreductase decarboxylating and acceptor succinylating (EC 1.2.4.2), encoded by WP_008601996.1.
- CoA + S-Glutaryldihydrolipoamide => Dihydrolipoamide + Glutaryl-CoA in the cytosol. Glutaryl CoAdihydrolipoamide S succinyltransferase (EC 2.3.1.61), encoded by WP_008601989.1.